Peptidoglycan recycling in Candidatus Finniella inopinata

Class: Cell wall biogenesis. Proteins placed by automatic annotation (unreviewed entries).

Member: anhydro-N-acetylmuramic acid kinase (EC 2.7.1.170). Genes: anmK (EQU50_06745, A0A4V2DZL8)
  1,6-anhydro-N-acetyl-beta-muramate + ATP + H2O = N-acetyl-D-muramate 6-phosphate + ADP + H(+) [RHEA:24952]
